Thiamine diphosphate biosynthesis in Alistipes indistinctus YIT 12060

Class: Cofactor biosynthesis. Proteins placed by automatic annotation (unreviewed entries).

Sub-pathway: thiamine phosphate from 4-amino-2-methyl-5-diphosphomethylpyrimidine and 4-methyl-5-(2-phosphoethyl)-thiazole
Step 1 of 1: thiamine phosphate synthase (EC 2.5.1.3). Genes: thiE (HMPREF9450_00121, G5H5B1)
  2-[(2R,5Z)-2-carboxy-4-methylthiazol-5(2H)-ylidene]ethyl phosphate + 4-amino-2-methyl-5-(diphosphooxymethyl)pyrimidine + 2 H(+) = thiamine phosphate + CO2 + diphosphate [RHEA:47844]
  4-methyl-5-(2-phosphooxyethyl)-thiazole + 4-amino-2-methyl-5-(diphosphooxymethyl)pyrimidine + H(+) = thiamine phosphate + diphosphate [RHEA:22328]
  2-(2-carboxy-4-methylthiazol-5-yl)ethyl phosphate + 4-amino-2-methyl-5-(diphosphooxymethyl)pyrimidine + 2 H(+) = thiamine phosphate + CO2 + diphosphate [RHEA:47848]

Sub-pathway: thiamine diphosphate from thiamine phosphate
Step 1 of 1: thiamine-phosphate kinase (EC 2.7.4.16). Genes: thiL (HMPREF9450_00408, G5H648), thiL (HMPREF9450_01868, G5HB53)
  thiamine phosphate + ATP = thiamine diphosphate + ADP [RHEA:15913]

Not placed at a step:
Member: phosphomethylpyrimidine synthase (EC 4.1.99.17). Genes: thiC (HMPREF9450_00752, G5H7U9)
  5-amino-1-(5-phospho-beta-D-ribosyl)imidazole + S-adenosyl-L-methionine = 4-amino-2-methyl-5-(phosphooxymethyl)pyrimidine + CO + 5'-deoxyadenosine + formate + L-methionine + 3 H(+) [RHEA:24840]
Member: thiazole synthase (EC 2.8.1.10). Genes: thiG (HMPREF9450_00120, G5H5B0)
  [ThiS sulfur-carrier protein]-C-terminal-Gly-aminoethanethioate + 2-iminoacetate + 1-deoxy-D-xylulose 5-phosphate = [ThiS sulfur-carrier protein]-C-terminal Gly-Gly + 2-[(2R,5Z)-2-carboxy-4-methylthiazol-5(2H)-ylidene]ethyl phosphate + 2 H2O + H(+) [RHEA:26297]
